Protein glycosylation in Rhodococcus wratislaviensis NBRC 100605

Class: Protein modification. Proteins placed by automatic annotation (unreviewed entries).

Other members. Genes: pmt (RW1_095_02570, X0Q310)
